Organism: Neolamprologus brichardi. Proteins placed by automatic annotation (unreviewed entries).

Member: N-acylglucosamine 2-epimerase (EC 5.1.3.8). Genes: ENSNBRG00000004592.1 (A0A3Q4GA93)
  an N-acyl-D-glucosamine = an N-acyl-D-mannosamine [RHEA:19033]

Pathway: N-acetylneuraminate degradation (amino-sugar metabolism) in Neolamprologus brichardi.
